Organism: Rhizobium gallicum bv. gallicum R602sp. Proteins placed by automatic annotation (unreviewed entries).

Sub-pathway: FMN from riboflavin (ATP route)
Step 1 of 1: riboflavin kinase (EC 2.7.1.26); FAD synthase (EC 2.7.7.2). Genes: ribF (RGR602_CH00889, A0A0B4X0E1)
  riboflavin + ATP = FMN + ADP + H(+) [RHEA:14357]
  FMN + ATP + H(+) = FAD + diphosphate [RHEA:17237]

Pathway: FMN biosynthesis (cofactor biosynthesis) in Rhizobium gallicum bv. gallicum R602sp.
